# Carbon fixation in photosynthetic organisms - Eshraghiella crossota
KEGG pathway bcro00710
Organism: Eshraghiella crossota (Prokaryotes > Bacteria > Clostridia > Eshraghiella)
Genes are placed on KEGG's reference pathway by orthology. The organism may not use every step.
Class: Metabolism > Energy metabolism

## Reductive pentose phosphate cycle (Calvin cycle) (module M00165, partly present)
(1) CO2 + D-Ribulose 1,5-bisphosphate => 3-Phospho-D-glycerate. Reaction R00024. No gene is listed for this step.
(2) 3-Phospho-D-glycerate => 3-Phospho-D-glyceroyl phosphate. ATP + 3-Phospho-D-glycerate <=> ADP + 3-Phospho-D-glyceroyl phosphate (R01512, EC 2.7.2.3). Catalysed by phosphoglycerate kinase: NQ527_06075.
(3) 3-Phospho-D-glyceroyl phosphate => D-Glyceraldehyde 3-phosphate. D-Glyceraldehyde 3-phosphate + Orthophosphate + NAD+ <=> 3-Phospho-D-glyceroyl phosphate + NADH + H+ (R01061, EC 1.2.1.12). Catalysed by glyceraldehyde 3-phosphate dehydrogenase (phosphorylating): gap (NQ527_06070).
(4) D-Glyceraldehyde 3-phosphate <=> Glycerone phosphate (R01015, EC 5.3.1.1). Catalysed by triosephosphate isomerase (TIM): tpiA (NQ527_06080).
(5) D-Glyceraldehyde 3-phosphate + Glycerone phosphate => D-Fructose 1,6-bisphosphate. D-Fructose 1,6-bisphosphate <=> Glycerone phosphate + D-Glyceraldehyde 3-phosphate (R01068, EC 4.1.2.13). Catalysed by fructose-bisphosphate aldolase, class II: fba (NQ527_02060).
(6) D-Fructose 1,6-bisphosphate => D-Fructose 6-phosphate. Reaction R00762. No gene is listed for this step.
(7) D-Fructose 6-phosphate + D-Glyceraldehyde 3-phosphate <=> D-Erythrose 4-phosphate + D-Xylulose 5-phosphate (R01067, EC 2.2.1.1). Catalysed by transketolase: tkt (NQ527_00650).
(8) D-Erythrose 4-phosphate + Glycerone phosphate => Sedoheptulose 1,7-bisphosphate. Sedoheptulose 1,7-bisphosphate <=> Glycerone phosphate + D-Erythrose 4-phosphate (R01829, EC 4.1.2.13). Catalysed by fructose-bisphosphate aldolase, class II: fba.
(9) From the product of step 7: D-Erythrose 4-phosphate + D-Fructose 6-phosphate => Sedoheptulose 7-phosphate + D-Glyceraldehyde 3-phosphate. Reaction R08575. No gene is listed for this step.
(10) From the product of step 8: Sedoheptulose 1,7-bisphosphate => Sedoheptulose 7-phosphate. Reaction R01845. No gene is listed for this step.
(11) Sedoheptulose 7-phosphate + D-Glyceraldehyde 3-phosphate <=> D-Ribose 5-phosphate + D-Xylulose 5-phosphate (R01641, EC 2.2.1.1). Catalysed by transketolase: tkt.
(12) D-Ribose 5-phosphate <=> D-Ribulose 5-phosphate (R01056, EC 5.3.1.6). Catalysed by ribose 5-phosphate isomerase B: rpiB (NQ527_11605).
(13) From the product of step 11: D-Xylulose 5-phosphate => D-Ribulose 5-phosphate. D-Ribulose 5-phosphate <=> D-Xylulose 5-phosphate (R01529, EC 5.1.3.1). Catalysed by ribulose-phosphate 3-epimerase: rpe (NQ527_08340).
(14) D-Ribulose 5-phosphate => D-Ribulose 1,5-bisphosphate. Reaction R01523. No gene is listed for this step.

## Further reactions
Pyruvate => Phosphoenolpyruvate. ATP + Pyruvate + Orthophosphate <=> AMP + Phosphoenolpyruvate + Diphosphate (R00206, EC 2.7.9.1). Catalysed by pyruvate, orthophosphate dikinase: ppdK (NQ527_04520).
Oxaloacetate => Phosphoenolpyruvate. ATP + Oxaloacetate <=> ADP + Phosphoenolpyruvate + CO2 (R00341, EC 4.1.1.49). Catalysed by phosphoenolpyruvate carboxykinase (ATP): pckA (NQ527_04200).
